Organism: Alginatibacterium sediminis. Proteins placed by automatic annotation (unreviewed entries).

Other members. Genes: lspA (DBZ36_02975, A0A420EJT8)

Pathway: lipoprotein biosynthesis (signal peptide cleavage) (protein modification) in Alginatibacterium sediminis.
